EMBL GEMs Porphyrobacter donghaensis CCH1 A1: Glycine, serine, alanine, and threonine metabolism
Organism: Porphyrobacter donghaensis CCH1 A1
4 reactions and 4 genes.
The model file names no subsystems; reactions are grouped by the subsystem or pathway that their identifiers have in BiGG, VMH, KEGG or MetaCyc, so a group may be only a fragment of its pathway.

reaction | equation | compartment | EC | gene rule | PMID
Glycine C acetyltransferase  irreversible | L-2-Amino-3-oxobutanoate + CoA → Acetyl-CoA + Glycine | cytosol | 2.3.1.37 | WP_073973244.1 | -
HSDx | L-Homoserine + NAD+ ⇌ L-Aspartate 4-semialdehyde + H+ + NADH | cytosol | 1.1.1.3 | WP_081095334.1 | -
L-allo-Threonine Aldolase | L-Allo-threonine → Acetaldehyde + Glycine | cytosol | 4.1.2.5 | WP_073974696.1 or WP_073976037.1 | -
Threonine aldolase | L-Threonine → Acetaldehyde + Glycine | cytosol | 4.1.2.5 | WP_073974696.1 or WP_073976037.1 | -

Genes: WP_073973244.1, WP_081095334.1, WP_073974696.1, WP_073976037.1